# Coenzyme metabolism > pyridoxalphosphate biosynthesis > salvage biosynthetic pathway

Organism: Manihot esculenta
Source: MapMan bin assignment (MapMan store resource 540)

Coenzyme metabolism > pyridoxalphosphate biosynthesis > salvage biosynthetic pathway > pyridoxal kinase (SNO1/SOS4) (1):
LOC110619635

Identifier: 7.7.2
Parent bin: Coenzyme metabolism > pyridoxalphosphate biosynthesis
Child terms with annotated genes: Coenzyme metabolism > pyridoxalphosphate biosynthesis > salvage biosynthetic pathway > pyridoxal kinase (SNO1/SOS4) (1)
